Organism: Solanum lycopersicum
Source: MapMan bin assignment (PLAZA 5.0)

Genes assigned to this bin (2):
- LOC101245520 (phototropic-responsive NPH3 family protein)
- LOC101257821 (putative NPH3/RPT2-like1)

MapMan bin: Protein homeostasis > ubiquitin-proteasome system > ubiquitin-fold protein conjugation > Cullin-based ubiquitylation complexes > CUL3-BTB E3 ubiquitin ligase complexes > BTB/POZ substrate adaptor activities > substrate adaptor (NCL/NCH)
Identifier: 19.2.2.8.2.2.9
Parent bin: Protein homeostasis > ubiquitin-proteasome system > ubiquitin-fold protein conjugation > Cullin-based ubiquitylation complexes > CUL3-BTB E3 ubiquitin ligase complexes > BTB/POZ substrate adaptor activities
